Virion - Herpesvirus - Talpa occidentalis (Iberian mole)
KEGG pathway tod03266
Organism: Talpa occidentalis (Iberian mole) (Eukaryotes > Animals > Mammals > Eulipotyphla)
The steps and any description are KEGG's general ones. This genome's genes are matched to them by orthology.
Class: Genetic Information Processing > Information processing in viruses

## Genes
  IDE (119234348): insulin-degrading enzyme isoform X1 [K01408; EC 3.4.24.56]
  119235939: tumor necrosis factor receptor superfamily member 14-like [K05152]
  NECTIN1 (119240764): poliovirus receptor-related protein 1 [K06081]
  ITGA5 (119248012): integrin alpha-5 [K06484]
  ITGB3 (119230608): integrin beta-3 [K06493]
  NECTIN2 (119248658): poliovirus receptor-related protein 2 [K06531]
  IGF2R (119253030): insulin-like growth factor 2 receptor [K06564]
  PILRA (119240157): paired immunoglobulin-like type 2 receptor [K15411]
